Pathway: Protein processing in endoplasmic reticulum - Xanthomonas rydalmerensis
KEGG pathway xry04141
Organism: Xanthomonas rydalmerensis (Prokaryotes > Bacteria > other Gammaproteobacteria > Xanthomonas)
Derived from the reference map by orthology, which does not show that the pathway is active here.
Only part of this genome's gene assignments is listed here.
Class: Genetic Information Processing > Folding, sorting and degradation

[Genes]
htpG (QN244_13730): molecular chaperone HtpG [K04079]
